EMBL GEMs Agreia bicolorata VKM Ac 1804: Galactose metabolism
Organism: Agreia bicolorata VKM Ac 1804
4 reactions and 3 genes.
The model file names no subsystems; reactions are grouped by the subsystem or pathway that their identifiers have in BiGG, VMH, KEGG or MetaCyc, so a group may be only a fragment of its pathway.

- Alpha-D-Galactose 1-phosphate + H+ + UTP <=> Diphosphate + UDPgalactose in the cytosol. Galactose 1 phosphate uridylyltransferase (EC 2.7.7.64), encoded by WP_044439146.1.
- H2O + Raffinose => D-Galactose + Sucrose in the cytosol. Raffinose galactohydrolase (EC 3.2.1.22), encoded by WP_044442037.1.
- H2O + Tryptophanyl-beta-D-glucuronide => D-Glucuronate + H+ + L-Tryptophan in the cytosol. Beta-glucuronidase (tryptophanyl), encoded by WP_044441300.1.
- L-Tryptophan + UDP-D-glucuronate <=> UDP + Tryptophanyl-beta-D-glucuronide in the cytosol. Glucuronosyltransferase (tryptophanyl), no gene assigned.